Organism: Alectoria fallacina. Proteins placed by automatic annotation (unreviewed entries).

Sub-pathway: phosphatidylethanolamine from CDP-diacylglycerol
Step 2 of 2: phosphatidylserine decarboxylase (EC 4.1.1.65). Genes: PSD2 (ALECFALPRED_004704, A0A8H3G038), PSD1 (ALECFALPRED_004064, A0A8H3IR54)
  a 1,2-diacyl-sn-glycero-3-phospho-L-serine + H(+) = a 1,2-diacyl-sn-glycero-3-phosphoethanolamine + CO2 [RHEA:20828]

Not placed at a step:
Other members. Genes: ALECFALPRED_003905 (A0A8H3FNL0), ALECFALPRED_005615 (A0A8H3FZ01)

Pathway: phosphatidylethanolamine biosynthesis (phospholipid metabolism) in Alectoria fallacina.
